Phosphatidylinositol phosphate biosynthesis in Catellatospora coxensis

Class: Phospholipid metabolism. Proteins placed by automatic annotation (unreviewed entries).

Member. Genes: pgsA_1 (Cco03nite_13330, A0A8J3KR00)
  1,2-di-(9Z-octadecenoyl)-sn-glycero-3-cytidine-5'-diphosphate + 1D-myo-inositol 3-phosphate = 1,2-di-(9Z-octadecenoyl)-sn-glycero-3-phospho-(1D-myo-inositol-3-phosphate) + CMP + H(+) [RHEA:61216]
  a CDP-1,2-diacyl-sn-glycerol + 1D-myo-inositol 3-phosphate = a 1,2-diacyl-sn-glycero-3-phospho-(1D-myo-inositol-3-phosphate) + CMP + H(+) [RHEA:60504]
